Cellular responses to mechanical stimuli

Organism: Mus musculus
Source: Reactome R-MMU-9855142; GO: cellular response to mechanical stimulus (GO:0071260)

Inferred computationally, by protein orthology, from the curated human pathway; names of forms and residue numbers follow that pathway's proteins.

References, PMID: 35300215, 24965068, 32550039, 36603156, 33422128, 37863105, 34312536, 34245936, 38433863, 37615786, 36368521, 30026699, 37595342

Part of: Cellular responses to stimuli
Sub-pathways:
- Response of endothelial cells to shear stress

Genes (sub-pathways included) (67): Abl1, Adm, Akt1, Anxa2, Calcrl, Calm1, Capn2, Capns1, Capns2, Chuk, Gna11, Gnaq, Gnas, Gnb1, Gnb2, Gnb3, Gnb4, Gnb5, Gng10, Gng11, Gng12, Gng13, Gng2, Gng3, Gng4, Gng5, Gng7, Gng8, Gngt1, Gngt2, Ikbkb, Ikbke, Ikbkg, Itga5, Itgav, Itgb1, Itgb3, Mapkap1, Mlst8, Mtor, Nfkb1, Nfkbia, Nos3, P2ry2, Pde4d, Pdpk1, Pkn2, Ppp2ca, Ppp2r1a, Ppp2r1b, Ppp2r2a, Prkaca, Prkacb, Prkar1a, Prkar1b, Prkar2a, Prkar2b, Prr5, Ptk2, Ptpn1, Ramp2, Rela, Rictor, Stat1, Trpv4, Vcl, Yap1